A KEGG organism pathway
Organism: Pieris brassicae (large cabbage white) (Eukaryotes > Animals > Insects > Lepidoptera)
Genes are placed on KEGG's reference pathway by orthology. The organism may not use every step.

## Reactions
L-Cysteine => 3-Sulfino-L-alanine. L-Cysteine + Oxygen <=> 3-Sulfino-L-alanine (R00893, EC 1.13.11.20). Catalysed by cysteine dioxygenase: 123718802.
L-Cysteate => Taurine. L-Cysteate <=> Taurine + CO2 (R01682, EC 4.1.1.15, 4.1.1.29). Catalysed by glutamate decarboxylase: Gad1 (123717583); sulfinoalanine decarboxylase / aspartate 1-decarboxylase: 123709425, black (123710428).
Taurine => 5-L-Glutamyl-taurine. (5-L-Glutamyl)-peptide + Taurine <=> Peptide + 5-L-Glutamyl-taurine (R01687, EC 2.3.2.2). Catalysed by gamma-glutamyltranspeptidase / glutathione hydrolase / leukotriene-C4 hydrolase: 123709309, 123709434.
3-Sulfino-L-alanine => Hypotaurine. 3-Sulfino-L-alanine <=> Hypotaurine + CO2 (R02466, EC 4.1.1.15, 4.1.1.29). Catalysed by glutamate decarboxylase: Gad1; sulfinoalanine decarboxylase / aspartate 1-decarboxylase: 123709425, black.
Cysteamine => Hypotaurine. Cysteamine + Oxygen <=> Hypotaurine (R02467, EC 1.13.11.19). Catalysed by cysteamine dioxygenase: 123715547.

The pathway described above: Taurine and hypotaurine metabolism - Pieris brassicae (large cabbage white)
KEGG pathway pbx00430
Class: Metabolism > Metabolism of other amino acids
